# Ribosome - Thermaerobacter composti
KEGG pathway tcp03010
Organism: Thermaerobacter composti (Prokaryotes > Bacteria > Clostridia > Thermaerobacter)
Derived from the reference map by orthology, which does not show that the pathway is active here.
Only part of this genome's gene assignments is listed here.
Class: Genetic Information Processing > Translation

Genes:
- Q5761_00140: 16S ribosomal RNA [K01977]
- Q5761_00145: 23S ribosomal RNA [K01980]
- rplA (Q5761_11995): large subunit ribosomal protein L1 [K02863]
- rplJ (Q5761_11990): large subunit ribosomal protein L10 [K02864]
- rplK (Q5761_12000): large subunit ribosomal protein L11 [K02867]
- rplN (Q5761_11890): large subunit ribosomal protein L14 [K02874]
- rplO (Q5761_11850): large subunit ribosomal protein L15 [K02876]
- rplP (Q5761_11905): large subunit ribosomal protein L16 [K02878]
- rplQ (Q5761_11800): large subunit ribosomal protein L17 [K02879]
- rplR (Q5761_11860): large subunit ribosomal protein L18 [K02881]
- rplT (Q5761_04080): large subunit ribosomal protein L20 [K02887]
- rplU (Q5761_11405): large subunit ribosomal protein L21 [K02888]
- rplV (Q5761_11915): large subunit ribosomal protein L22 [K02890]
- rplW (Q5761_11930): large subunit ribosomal protein L23 [K02892]
- rplX (Q5761_11885): large subunit ribosomal protein L24 [K02895]
- rpmA (Q5761_11395): large subunit ribosomal protein L27 [K02899]
- rpmB (Q5761_04565): large subunit ribosomal protein L28 [K02902]
- rpmC (Q5761_11900): large subunit ribosomal protein L29 [K02904]
- rplC (Q5761_11940): large subunit ribosomal protein L3 [K02906]
- rpmE (Q5761_00600): large subunit ribosomal protein L31 [K02909]
- rpmF (Q5761_04630): large subunit ribosomal protein L32 [K02911]
- rpmG (Q5761_12020): large subunit ribosomal protein L33 [K02913]
- rpmH (Q5761_12370): large subunit ribosomal protein L34 [K02914]
- rpmI (Q5761_04075): large subunit ribosomal protein L35 [K02916]
- rpmJ (Q5761_11820): large subunit ribosomal protein L36 [K02919]
- rplD (Q5761_11935): large subunit ribosomal protein L4 [K02926]
- rplE (Q5761_11880): large subunit ribosomal protein L5 [K02931]
- rplL (Q5761_11985): large subunit ribosomal protein L7/L12 [K02935]
- rplI (Q5761_12255): large subunit ribosomal protein L9 [K02939]
- rpsA (Q5761_05485): small subunit ribosomal protein S1 [K02945]
- rpsK (Q5761_11810): small subunit ribosomal protein S11 [K02948]
- rpsL (Q5761_11965): small subunit ribosomal protein S12 [K02950]
- rpsM (Q5761_11815): small subunit ribosomal protein S13 [K02952]
- Q5761_11875: type Z 30S ribosomal protein S14 [K02954]
- rpsO (Q5761_05040): small subunit ribosomal protein S15 [K02956]
- rpsP (Q5761_04700): small subunit ribosomal protein S16 [K02959]
- rpsQ (Q5761_11895): small subunit ribosomal protein S17 [K02961]
- rpsR (Q5761_12265): small subunit ribosomal protein S18 [K02963]
- rpsS (Q5761_11920): small subunit ribosomal protein S19 [K02965]
- rpsB (Q5761_04925): small subunit ribosomal protein S2 [K02967]
- rpsT (Q5761_11330): small subunit ribosomal protein S20 [K02968]
- rpsU (Q5761_11260): small subunit ribosomal protein S21 [K02970]
- rpsC (Q5761_11910): small subunit ribosomal protein S3 [K02982]
- rpsD (Q5761_07080): small subunit ribosomal protein S4 [K02986]
- rpsE (Q5761_11855): small subunit ribosomal protein S5 [K02988]
- rpsF (Q5761_12275): small subunit ribosomal protein S6 [K02990]
- rpsG (Q5761_11960): small subunit ribosomal protein S7 [K02992]
- rpsH (Q5761_11870): small subunit ribosomal protein S8 [K02994]
- rpsI (Q5761_11770): small subunit ribosomal protein S9 [K02996]
